One subsystem of EMBL GEMs Flavobacterium hydatis DSM 2063, a genome-scale metabolic model of Flavobacterium hydatis DSM 2063: 3 reactions and 3 genes.
The model file names no subsystems; reactions are grouped by the subsystem or pathway that their identifiers have in BiGG, VMH, KEGG or MetaCyc, so a group may be only a fragment of its pathway.

- FMN + H2O -> Phosphate + Riboflavin in the cytosol. ACP1 FMN (EC 3.1.3.2), encoded by WP_035621725.1.
- GTP + 3 H2O -> Formate + 2 H+ + Diphosphate + 2 5 Diamino 6 hydroxy 4 5 phosphoribosylamino pyrimidine in the cytosol. GTP cyclohydrolase II, encoded by WP_035624622.1.
- H+ + H2O + 2 5 Diamino 6 hydroxy 4 5 phosphoribosylamino pyrimidine -> 5-Amino-6-(5'-phosphoribosylamino)uracil + Ammonium in the cytosol. Diaminohydroxyphosphoribosylaminopyrimidine deaminase, encoded by WP_035622568.1.

Genes: WP_035621725.1, WP_035622568.1, WP_035624622.1

Subsystem: Riboflavin metabolism